Heme O biosynthesis in Octadecabacter antarcticus 307

Class: Porphyrin-containing compound metabolism. Proteins placed by automatic annotation (unreviewed entries).

Sub-pathway: heme O from protoheme
Step 1 of 1: heme o synthase (EC 2.5.1.141). Genes: ctaB (OAN307_c38570, M9RHI7)
  heme b + (2E,6E)-farnesyl diphosphate + H2O = Fe(II)-heme o + diphosphate [RHEA:28070]
